A KEGG organism pathway
Organism: Citrobacter amalonaticus Y19 (Prokaryotes > Bacteria > Enterobacteria > Citrobacter)
The steps and any description are KEGG's general ones. This genome's genes are matched to them by orthology.

Reactions:
* Phenylpyruvate <=> L-Phenylalanine. L-Phenylalanine + 2-Oxoglutarate <=> Phenylpyruvate + L-Glutamate (R00694, EC 2.6.1.1, 2.6.1.57, 2.6.1.9). Catalysed by aspartate aminotransferase: F384_04460; histidinol-phosphate aminotransferase: F384_10890; aromatic-amino-acid transaminase: F384_22355.
* D-Phenylalanine => Phenylpyruvate. D-Phenylalanine + H2O + Quinone <=> Phenylpyruvate + Ammonia + Hydroquinone (R01374, EC 1.4.5.1). Catalysed by D-amino-acid dehydrogenase: F384_08525.
* 2-Phenylacetamide => Phenylacetic acid. 2-Phenylacetamide + H2O <=> Phenylacetic acid + Ammonia (R02540, EC 3.5.1.4). Catalysed by amidase: F384_01140.
* L-Phenylalanine => N-Acetyl-L-phenylalanine. Acetyl-CoA + L-Phenylalanine <=> CoA + N-Acetyl-L-phenylalanine (R00693, EC 2.3.1.53). Catalysed by L-phenylalanine/L-methionine N-acetyltransferase: F384_18695.
* L-Phenylalanine => 2-Phenylacetamide. L-Phenylalanine + Oxygen <=> 2-Phenylacetamide + CO2 (R00698, EC 1.11.1.21). Catalysed by catalase-peroxidase: F384_21680.

Name of this pathway: Phenylalanine metabolism - Citrobacter amalonaticus Y19
KEGG pathway cama00360
Class: Metabolism > Amino acid metabolism
